Organism: Suttonella R2A3, genome GCF_021513215.1 (Gammaproteobacteria); 4 of 7 orthologous groups of one pathway present.

- Dcd, dCTP deaminase (COG0717; EC 3.5.4.13): L0B52_RS05895 (WP_235063812.1, 189 aa)
  dCTP + H2O + H(+) = dUTP + NH4(+)
- Dut, dUTP pyrophosphatase (dUTPase) (COG0756; EC 3.6.1.23): L0B52_RS05120 (WP_235063671.1, 152 aa)
  dUTP + H2O = dUMP + diphosphate + H(+)
- ThyA, Thymidylate synthase (COG0207; EC 2.1.1.45): L0B52_RS02325 (WP_235064931.1, 258 aa)
  dUMP + (6R)-5,10-methylene-5,6,7,8-tetrahydrofolate = 7,8-dihydrofolate + dTMP
- Tmk, Thymidylate kinase (COG0125; EC 2.7.4.9): L0B52_RS07060 (WP_235064029.1, 202 aa)
  dTMP + ATP = dTDP + ADP
Not found in this genome: NrdD (COG1328), Dut2 (COG4508), ThyX (COG1351)

Pathway or system: Thymidylate biosynthesis.
